# BLVRA
Organism: Homo sapiens
Evidence: text mining, prediction, high-throughput screens or automatic expansion of pathway diagrams; not curated as such by hand
Identifier: P53004
Protein name: Biliverdin reductase A

Text-mined or predicted regulation:
- GLI2 (Transcription activator GLI2) represses transcription of BLVRA [TFactS, DoRothEA confidence D; PMID 14691458]
- NFKB1 complex induces transcription of BLVRA [ExTRI; PMID 20410444]
- NFKB1+NFKB2 complex induces transcription of BLVRA [ExTRI; PMID 20410444]
- NFKB1+REL complex induces transcription of BLVRA [ExTRI; PMID 20410444]
- NFKB1+RELA complex induces transcription of BLVRA [ExTRI; PMID 20410444]
- NFKB1+RELB complex induces transcription of BLVRA [ExTRI; PMID 20410444]
- NFKB2 complex induces transcription of BLVRA [ExTRI; PMID 20410444]
- NFKB2+REL complex induces transcription of BLVRA [ExTRI; PMID 20410444]
- NFKB2+RELA complex induces transcription of BLVRA [ExTRI; PMID 20410444]
- NFKB2+RELB complex induces transcription of BLVRA [ExTRI; PMID 20410444]
- REL complex induces transcription of BLVRA [ExTRI; PMID 20410444]
- RELA complex induces transcription of BLVRA [ExTRI; PMID 20410444]
- RELA+RELB complex induces transcription of BLVRA [ExTRI; PMID 20410444]
- RELB complex induces transcription of BLVRA [ExTRI; PMID 20410444]
- REL+RELA complex induces transcription of BLVRA [ExTRI; PMID 20410444]
- REL+RELB complex induces transcription of BLVRA [ExTRI; PMID 20410444]
- Transcription factors without a cited paper, each regulates transcription of BLVRA: ARID2, IRF1 [ReMap, DoRothEA confidence D]; CEBPA, CTCF, EGR1, ESR1, FOS, FOXA1, GATA3, HNF4A, MITF, TFAP2C [PAZAR, DoRothEA confidence D]; E2F2 [RegNetwork, TRED, DoRothEA confidence D]; STAT1 [PAZAR, ReMap, DoRothEA confidence B]